A KEGG organism pathway
Organism: Drosophila sechellia (Eukaryotes > Animals > Insects > Diptera)
Genes are placed on KEGG's reference pathway by orthology. The organism may not use every step.

Reaction sequence 1
1. 1-Phosphatidyl-D-myo-inositol => 1-Phosphatidyl-1D-myo-inositol 4-phosphate. ATP + 1-Phosphatidyl-D-myo-inositol <=> ADP + 1-Phosphatidyl-1D-myo-inositol 4-phosphate (R03361, EC 2.7.1.67). Catalysed by phosphatidylinositol 4-kinase A: Pi4KIIIalpha (6616170); phosphatidylinositol 4-kinase type 2: Pi4KIIalpha (6613962); phosphatidylinositol 4-kinase B: fwd (6610170).
2. 1-Phosphatidyl-1D-myo-inositol 4-phosphate => 1-Phosphatidyl-D-myo-inositol 4,5-bisphosphate. ATP + 1-Phosphatidyl-1D-myo-inositol 4-phosphate <=> ADP + 1-Phosphatidyl-D-myo-inositol 4,5-bisphosphate (R03469, EC 2.7.1.68). Catalysed by 1-phosphatidylinositol-4-phosphate 5-kinase: sktl (6615256), PIP5K59B (6615615).
3. 1-Phosphatidyl-D-myo-inositol 4,5-bisphosphate => D-myo-Inositol 1,4,5-trisphosphate. 1-Phosphatidyl-D-myo-inositol 4,5-bisphosphate + H2O <=> D-myo-Inositol 1,4,5-trisphosphate + 1,2-Diacyl-sn-glycerol (R03435, EC 3.1.4.11). Catalysed by phosphatidylinositol phospholipase C, gamma-1: sl (116801966); phosphatidylinositol phospholipase C, beta: norpA (6612511), Plc21C (6617238).
4. D-myo-Inositol 1,4,5-trisphosphate => 1D-myo-Inositol 1,3,4,5-tetrakisphosphate. ATP + D-myo-Inositol 1,4,5-trisphosphate <=> ADP + 1D-myo-Inositol 1,3,4,5-tetrakisphosphate (R03433, EC 2.7.1.127). Catalysed by 1D-myo-inositol-triphosphate 3-kinase: IP3K1 (6611857).

Reaction sequence 2
1. 1D-myo-Inositol 1,3,4,5-tetrakisphosphate => 1D-myo-Inositol 1,3,4-trisphosphate. 1D-myo-Inositol 1,3,4,5-tetrakisphosphate + H2O <=> 1D-myo-Inositol 1,3,4-trisphosphate + Orthophosphate (R03430, EC 3.1.3.56). Catalysed by inositol polyphosphate 5-phosphatase INPP5A: 5PtaseI (116801694); inositol polyphosphate 5-phosphatase INPP5J/K: 116801945.
2. 1D-myo-Inositol 1,3,4-trisphosphate => D-myo-Inositol 3,4-bisphosphate. 1D-myo-Inositol 1,3,4-trisphosphate + H2O <=> D-myo-Inositol 3,4-bisphosphate + Orthophosphate (R03427, EC 3.1.3.57). Catalysed by inositol polyphosphate 1-phosphatase: Ipp (6606457).
3. D-myo-Inositol 3,4-bisphosphate => 1D-myo-Inositol 3-phosphate. D-myo-Inositol 3,4-bisphosphate + H2O <=> 1D-myo-Inositol 3-phosphate + Orthophosphate (R04372, EC 3.1.3.66). Catalysed by inositol polyphosphate-4-phosphatase: 6618515.
4. 1D-myo-Inositol 3-phosphate => myo-Inositol. 1D-myo-Inositol 3-phosphate + H2O <=> myo-Inositol + Orthophosphate (R01187, EC 3.1.3.25). Catalysed by myo-inositol-1(or 4)-monophosphatase: 6605845, 6605846, 6605847, 6605848, 6616416.

Reaction sequence 3 (genes listed for only part of it)
1. 1D-myo-Inositol 1,3,4-trisphosphate => 1D-myo-Inositol 1,3,4,6-tetrakisphosphate. Reaction R03429. No gene is listed for this step.
2. 1D-myo-Inositol 1,3,4,6-tetrakisphosphate => 1D-myo-Inositol 1,3,4,5,6-pentakisphosphate. ATP + 1D-myo-Inositol 1,3,4,6-tetrakisphosphate <=> ADP + 1D-myo-Inositol 1,3,4,5,6-pentakisphosphate (R03478, EC 2.7.1.140). Catalysed by inositol-polyphosphate multikinase: Ipk2 (6617275).
3. 1D-myo-Inositol 1,3,4,5,6-pentakisphosphate => Phytic acid. Phytic acid + ADP <=> 1D-myo-Inositol 1,3,4,5,6-pentakisphosphate + ATP (R05202, EC 2.7.1.158). Catalysed by inositol-pentakisphosphate 2-kinase: Ipk1 (6615263).

Further reactions
- 1-Phosphatidyl-D-myo-inositol => Inositol 1-phosphate. 1-Phosphatidyl-D-myo-inositol + H2O <=> Inositol 1-phosphate + 1,2-Diacyl-sn-glycerol (R03332, EC 3.1.4.11). Catalysed by phosphatidylinositol phospholipase C, gamma-1: sl; phosphatidylinositol phospholipase C, beta: norpA, Plc21C.
- Inositol 1-phosphate => myo-Inositol. Inositol 1-phosphate + H2O <=> myo-Inositol + Orthophosphate (R01185, EC 3.1.3.25). Catalysed by myo-inositol-1(or 4)-monophosphatase: 6605845, 6605846, 6605847, 6605848, 6616416.
- 3-Oxopropanoate => Acetyl-CoA. 3-Oxopropanoate + CoA + NAD+ <=> Acetyl-CoA + CO2 + NADH + H+ (R00705, EC 1.2.1.18, 1.2.1.27). Catalysed by malonate-semialdehyde dehydrogenase (acetylating) / methylmalonate-semialdehyde dehydrogenase: 6615866.
- 3-Oxopropanoate => Acetyl-CoA. 3-Oxopropanoate + CoA + NADP+ <=> Acetyl-CoA + CO2 + NADPH + H+ (R00706, EC 1.2.1.18). Catalysed by malonate-semialdehyde dehydrogenase (acetylating) / methylmalonate-semialdehyde dehydrogenase: 6615866.
- Glycerone phosphate => D-Glyceraldehyde 3-phosphate. D-Glyceraldehyde 3-phosphate <=> Glycerone phosphate (R01015, EC 5.3.1.1). Catalysed by triosephosphate isomerase (TIM): Tpi (6612821).
- myo-Inositol => D-Glucuronate. myo-Inositol + Oxygen <=> D-Glucuronate + H2O (R01184, EC 1.13.99.1). Catalysed by inositol oxygenase: Miox (6605411).
- myo-Inositol => 1-Phosphatidyl-D-myo-inositol. CDP-diacylglycerol + myo-Inositol <=> CMP + 1-Phosphatidyl-D-myo-inositol (R01802, EC 2.7.8.11). Catalysed by CDP-diacylglycerol--inositol 3-phosphatidyltransferase: Pis (6619954).
- 1-Phosphatidyl-D-myo-inositol => 1-Phosphatidyl-1D-myo-inositol 3-phosphate. ATP + 1-Phosphatidyl-D-myo-inositol <=> ADP + 1-Phosphatidyl-1D-myo-inositol 3-phosphate (R03362, EC 2.7.1.137, 2.7.1.154). Catalysed by phosphatidylinositol 3-kinase: Pi3K59F (6615739); phosphatidylinositol-4-phosphate 3-kinase: Pi3K68D (6605334).
- 1-Phosphatidyl-1D-myo-inositol 3-phosphate => 1-Phosphatidyl-D-myo-inositol. 1-Phosphatidyl-1D-myo-inositol 3-phosphate + H2O <=> 1-Phosphatidyl-D-myo-inositol + Orthophosphate (R03363, EC 3.1.3.67). Catalysed by phosphatidylinositol-3,4,5-trisphosphate 3-phosphatase and dual-specificity protein phosphatase PTEN: Pten (6611942).
- Phosphatidylinositol-3,4,5-trisphosphate => 1-Phosphatidyl-D-myo-inositol 4,5-bisphosphate. Phosphatidylinositol-3,4,5-trisphosphate + H2O <=> 1-Phosphatidyl-D-myo-inositol 4,5-bisphosphate + Orthophosphate (R04513, EC 3.1.3.67). Catalysed by phosphatidylinositol-3,4,5-trisphosphate 3-phosphatase and dual-specificity protein phosphatase PTEN: Pten.
- 1-Phosphatidyl-D-myo-inositol 4,5-bisphosphate => 1-Phosphatidyl-1D-myo-inositol 4-phosphate. 1-Phosphatidyl-D-myo-inositol 4,5-bisphosphate + H2O <=> 1-Phosphatidyl-1D-myo-inositol 4-phosphate + Orthophosphate (R04404, EC 3.1.3.36). Catalysed by inositol polyphosphate 5-phosphatase INPP5B/F: Ocrl (116802338); inositol polyphosphate 5-phosphatase INPP5E: INPP5E (116801125); synaptojanin: Synj (116800314).
- 1-Phosphatidyl-1D-myo-inositol 4-phosphate => 1-Phosphatidyl-1D-myo-inositol 3,4-bisphosphate. ATP + 1-Phosphatidyl-1D-myo-inositol 4-phosphate <=> ADP + 1-Phosphatidyl-1D-myo-inositol 3,4-bisphosphate (R05795, EC 2.7.1.154). Catalysed by phosphatidylinositol-4-phosphate 3-kinase: Pi3K68D.
- 1-Phosphatidyl-1D-myo-inositol 3,4-bisphosphate => 1-Phosphatidyl-1D-myo-inositol 3-phosphate. 1-Phosphatidyl-1D-myo-inositol 3,4-bisphosphate + H2O <=> 1-Phosphatidyl-1D-myo-inositol 3-phosphate + Orthophosphate (R07299, EC 3.1.3.66). Catalysed by inositol polyphosphate-4-phosphatase: 6618515.
- 1-Phosphatidyl-1D-myo-inositol 3-phosphate => 1-Phosphatidyl-1D-myo-inositol 3,5-bisphosphate. ATP + 1-Phosphatidyl-1D-myo-inositol 3-phosphate <=> ADP + 1-Phosphatidyl-1D-myo-inositol 3,5-bisphosphate (R05802, EC 2.7.1.150). Catalysed by 1-phosphatidylinositol-3-phosphate 5-kinase: fab1 (6609692).
- 1-Phosphatidyl-1D-myo-inositol 3,5-bisphosphate => 1-Phosphatidyl-1D-myo-inositol 5-phosphate. 1-Phosphatidyl-1D-myo-inositol 3,5-bisphosphate + H2O <=> 1-Phosphatidyl-1D-myo-inositol 5-phosphate + Orthophosphate (R10928, EC 3.1.3.95). Catalysed by myotubularin-related protein 1/2: mtm (6613567); myotubularin-related protein 3/4: 6617906; myotubularin-related protein 6/7/8: Mtmr6 (6615707); myotubularin-related protein 14: EDTP (6609593).
- 1-Phosphatidyl-D-myo-inositol 4,5-bisphosphate => Phosphatidylinositol-3,4,5-trisphosphate. ATP + 1-Phosphatidyl-D-myo-inositol 4,5-bisphosphate <=> ADP + Phosphatidylinositol-3,4,5-trisphosphate (R04545, EC 2.7.1.153). Catalysed by phosphatidylinositol-4,5-bisphosphate 3-kinase catalytic subunit alpha/beta/delta: Pi3K92E (6619237).
- Phosphatidylinositol-3,4,5-trisphosphate => 1-Phosphatidyl-1D-myo-inositol 3,4-bisphosphate. Phosphatidylinositol-3,4,5-trisphosphate + H2O <=> 1-Phosphatidyl-1D-myo-inositol 3,4-bisphosphate + Orthophosphate (R09827, EC 3.1.3.36). Catalysed by inositol polyphosphate 5-phosphatase INPP5B/F: Ocrl; inositol polyphosphate 5-phosphatase INPP5E: INPP5E; synaptojanin: Synj.
- 1-Phosphatidyl-1D-myo-inositol 3,5-bisphosphate => 1-Phosphatidyl-1D-myo-inositol 3-phosphate. 1-Phosphatidyl-1D-myo-inositol 3,5-bisphosphate + H2O <=> 1-Phosphatidyl-1D-myo-inositol 3-phosphate + Orthophosphate (R12124, EC 3.1.3.-). Catalysed by phosphatidylinositol 3,5-bisphosphate 5-phosphatase: FIG4 (6613357).
- 1-Phosphatidyl-1D-myo-inositol 4-phosphate => 1-Phosphatidyl-D-myo-inositol. 1-Phosphatidyl-1D-myo-inositol 4-phosphate + H2O <=> 1-Phosphatidyl-D-myo-inositol + Orthophosphate (R11680, EC 3.1.3.-). Catalysed by phosphatidylinositol 4-phosphatase: Sac1 (6610287); phosphatidylinositol 4-phosphatase: sp3 (6614339).
- D-myo-Inositol 1,4,5-trisphosphate => 1D-myo-Inositol 1,4-bisphosphate. D-myo-Inositol 1,4,5-trisphosphate + H2O <=> 1D-myo-Inositol 1,4-bisphosphate + Orthophosphate (R03394, EC 3.1.3.56). Catalysed by inositol polyphosphate 5-phosphatase INPP5A: 5PtaseI; inositol polyphosphate 5-phosphatase INPP5J/K: 116801945.
- 1D-myo-Inositol 1,4-bisphosphate => myo-Inositol 4-phosphate. 1D-myo-Inositol 1,4-bisphosphate + H2O <=> myo-Inositol 4-phosphate + Orthophosphate (R03393, EC 3.1.3.57). Catalysed by inositol polyphosphate 1-phosphatase: Ipp.
- myo-Inositol 4-phosphate => myo-Inositol. myo-Inositol 4-phosphate + H2O <=> myo-Inositol + Orthophosphate (R01186, EC 3.1.3.25). Catalysed by myo-inositol-1(or 4)-monophosphatase: 6605845, 6605846, 6605847, 6605848, 6616416.
- D-myo-Inositol 1,4,5-trisphosphate => 1D-myo-Inositol 1,4,5,6-tetrakisphosphate. ATP + D-myo-Inositol 1,4,5-trisphosphate <=> ADP + 1D-myo-Inositol 1,4,5,6-tetrakisphosphate (R05800, EC 2.7.1.151). Catalysed by inositol-polyphosphate multikinase: Ipk2.
- 1D-myo-Inositol 1,4,5,6-tetrakisphosphate => 1D-myo-Inositol 1,3,4,5,6-pentakisphosphate. ATP + 1D-myo-Inositol 1,4,5,6-tetrakisphosphate <=> ADP + 1D-myo-Inositol 1,3,4,5,6-pentakisphosphate (R05801, EC 2.7.1.151). Catalysed by inositol-polyphosphate multikinase: Ipk2.
- 1D-myo-Inositol 1,3,4,5-tetrakisphosphate => D-myo-Inositol 1,4,5-trisphosphate. 1D-myo-Inositol 1,3,4,5-tetrakisphosphate + H2O <=> D-myo-Inositol 1,4,5-trisphosphate + Orthophosphate (R03434, EC 3.1.3.62). Catalysed by multiple inositol-polyphosphate phosphatase / 2,3-bisphosphoglycerate 3-phosphatase: Mipp1 (6605972), Mipp2 (6612312).
- Phytic acid => 1-Diphosinositol pentakisphosphate. ATP + Phytic acid <=> ADP + 1-Diphosinositol pentakisphosphate (R05799, EC 2.7.4.24). Catalysed by inositol-hexakisphosphate/diphosphoinositol-pentakisphosphate 1-kinase: l(1)G0196 (6620341).
- 1-Diphosinositol pentakisphosphate => 1D-myo-Inositol 1,5-bis(diphosphate) 2,3,4,6-tetrakisphosphate. ATP + 1-Diphosinositol pentakisphosphate <=> ADP + 1D-myo-Inositol 1,5-bis(diphosphate) 2,3,4,6-tetrakisphosphate (R10548, EC 2.7.4.21). Catalysed by inositol-hexakisphosphate 5-kinase: Ip6k (6615409).
- Phytic acid => 5-PP-InsP5. ATP + Phytic acid <=> ADP + 5-PP-InsP5 (R09087, EC 2.7.4.21). Catalysed by inositol-hexakisphosphate 5-kinase: Ip6k.
- 5-PP-InsP5 => 1D-myo-Inositol 1,5-bis(diphosphate) 2,3,4,6-tetrakisphosphate. ATP + 5-PP-InsP5 <=> ADP + 1D-myo-Inositol 1,5-bis(diphosphate) 2,3,4,6-tetrakisphosphate (R08964, EC 2.7.4.24). Catalysed by inositol-hexakisphosphate/diphosphoinositol-pentakisphosphate 1-kinase: l(1)G0196.
- D-Glucose 6-phosphate <=> 1D-myo-Inositol 3-phosphate (R07324, EC 5.5.1.4). Catalysed by myo-inositol-1-phosphate synthase: Inos (6607998).

This pathway is Inositol phosphate metabolism - Drosophila sechellia.
KEGG pathway dse00562
Class: Metabolism > Carbohydrate metabolism

Modules complete in this genome
- Inositol phosphate metabolism, PI=> PIP2 => Ins(1,4,5)P3 => Ins(1,3,4,5)P4 (M00130)
- Inositol phosphate metabolism, Ins(1,3,4,5)P4 => Ins(1,3,4)P3 => myo-inositol (M00131)
